A KEGG organism pathway
Organism: Dyadobacter endophyticus (Prokaryotes > Bacteria > Bacteroidota > Dyadobacter)
Genes are placed on KEGG's reference pathway by orthology. The organism may not use every step.
Only part of this genome's gene assignments is listed here.

Reaction sequence 1:
Step 1: Glycine + Lipoylprotein <=> [Protein]-S8-aminomethyldihydrolipoyllysine + CO2 (R03425, EC 1.4.4.2). Catalysed by glycine cleavage system P protein (glycine dehydrogenase): gcvP (ACN9ML_23345).
Step 2: [Protein]-S8-aminomethyldihydrolipoyllysine + Tetrahydrofolate <=> Dihydrolipoylprotein + 5,10-Methylenetetrahydrofolate + Ammonia (R04125, EC 2.1.2.10). Catalysed by glycine cleavage system T protein (aminomethyltransferase): gcvT (ACN9ML_25895).
Step 3: Dihydrolipoylprotein => Lipoylprotein. Dihydrolipoylprotein + NAD+ <=> Lipoylprotein + NADH + H+ (R03815, EC 1.8.1.4). Catalysed by dihydrolipoyl dehydrogenase: lpdA (ACN9ML_22950).
Step 4: From the substrate of step 2: Glycine + Tetrahydrofolate => Ammonia + 5,10-Methylenetetrahydrofolate. Glycine + Tetrahydrofolate + NAD+ <=> 5,10-Methylenetetrahydrofolate + Ammonia + CO2 + NADH + H+ (R01221, EC 1.4.1.27). Catalysed by glycine cleavage system P protein (glycine dehydrogenase): gcvP; dihydrolipoyl dehydrogenase: lpdA; glycine cleavage system T protein (aminomethyltransferase): gcvT; glycine cleavage system H protein: gcvH (ACN9ML_25475).

Reaction sequence 2 (genes listed for only part of it):
Step 1: L-Aspartate => 4-Phospho-L-aspartate. ATP + L-Aspartate <=> ADP + 4-Phospho-L-aspartate (R00480, EC 2.7.2.4). Catalysed by bifunctional aspartokinase / homoserine dehydrogenase 1: thrA (ACN9ML_18650).
Step 2: 4-Phospho-L-aspartate => L-Aspartate 4-semialdehyde. Reaction R02291.
Step 3: L-Aspartate 4-semialdehyde <=> L-Homoserine. L-Homoserine + NAD+ <=> L-Aspartate 4-semialdehyde + NADH + H+ (R01773, EC 1.1.1.3). Catalysed by bifunctional aspartokinase / homoserine dehydrogenase 1: thrA. Alternatively: L-Homoserine + NADP+ <=> L-Aspartate 4-semialdehyde + NADPH + H+ (R01775, EC 1.1.1.3). Catalysed by bifunctional aspartokinase / homoserine dehydrogenase 1: thrA.
Step 4: L-Homoserine => O-Phospho-L-homoserine. Reaction R01771.
Step 5: O-Phospho-L-homoserine => L-Threonine. O-Phospho-L-homoserine + H2O <=> L-Threonine + Orthophosphate (R01466, EC 4.2.3.1). Catalysed by threonine synthase: thrC (ACN9ML_22025).

Further reactions:
* Glycine <=> L-Serine. 5,10-Methylenetetrahydrofolate + Glycine + H2O <=> Tetrahydrofolate + L-Serine (R00945, EC 2.1.2.1). Catalysed by glycine hydroxymethyltransferase: glyA (ACN9ML_22085).
* L-Serine => Pyruvate. L-Serine <=> Pyruvate + Ammonia (R00220, EC 4.3.1.19). Catalysed by threonine dehydratase: ilvA (ACN9ML_21395).
* L-Cystathionine <=> L-Cysteine. L-Cystathionine + H2O <=> L-Cysteine + Ammonia + 2-Oxobutanoate (R01001, EC 4.4.1.1). Catalysed by cystathionine gamma-lyase: ACN9ML_22900.
* L-Threonine => 2-Oxobutanoate. L-Threonine <=> 2-Oxobutanoate + Ammonia (R00996, EC 4.3.1.19). Catalysed by threonine dehydratase: ilvA.
* L-Serine => L-Tryptophan. L-Serine + Indoleglycerol phosphate <=> L-Tryptophan + D-Glyceraldehyde 3-phosphate + H2O (R02722, EC 4.2.1.20). Catalysed by tryptophan synthase alpha chain: trpA (ACN9ML_21985); tryptophan synthase beta chain: trpB (ACN9ML_21970).
* D-Glycerate => 2-Phospho-D-glycerate. D-Glycerate + ATP <=> 2-Phospho-D-glycerate + ADP (R08572, EC 2.7.1.165). Catalysed by glycerate 2-kinase: ACN9ML_28305.
* 2-Phospho-D-glycerate <=> 3-Phospho-D-glycerate (R01518, EC 5.4.2.12). Catalysed by 2,3-bisphosphoglycerate-independent phosphoglycerate mutase: gpmI (ACN9ML_25035).

The pathway described above: Glycine, serine and threonine metabolism - Dyadobacter endophyticus
KEGG pathway dend00260
Class: Metabolism > Amino acid metabolism

Modules complete in this genome:
* Glycine cleavage system (M00621)
